# Protein biosynthesis > organelle machinery > mitochondrial ribosome > mitochondrial ribosome-associated proteins > ribosome biogenesis GTPase (SIN2)

Organism: Vaccinium macrocarpon
Source: MapMan bin assignment (PLAZA 5.0)

Genes assigned to this bin (2):
- vmacro07832
- vmacro23151

Identifier: 17.7.1.3.3
Parent bin: Protein biosynthesis > organelle machinery > mitochondrial ribosome > mitochondrial ribosome-associated proteins
